One subsystem of EMBL GEMs Desulfovibrio gigas DSM 1382 ATCC 19364, a genome-scale metabolic model of Desulfovibrio gigas DSM 1382 ATCC 19364: 11 reactions and 8 genes.
The model file names no subsystems; reactions are grouped by the subsystem or pathway that their identifiers have in BiGG, VMH, KEGG or MetaCyc, so a group may be only a fragment of its pathway.

1. Beta-D-Glucose-6-phosphate NADP+ 1-oxoreductase, EC 1.1.1.49
   NADP+ + Beta D glucose 6 phosphate → 6-phospho-D-glucono-1,5-lactone + H+ + NADPH  (cytosol)
   Genes: WP_021760028.1

2. Glucose 6-phosphate dehydrogenase, EC 1.1.1.49
   D-Glucose 6-phosphate + NADP+ ⇌ 6-phospho-D-glucono-1,5-lactone + H+ + NADPH  (cytosol)
   Genes: WP_021760028.1

3. 6-phosphogluconolactonase, EC 3.1.1.31
   6-phospho-D-glucono-1,5-lactone + H2O → 6-Phospho-D-gluconate + H+  (cytosol)
   Genes: WP_021760029.1

4. Phosphogluconate dehydrogenase, EC 1.1.1.44
   6-Phospho-D-gluconate + NADP+ → CO2 + NADPH + D-Ribulose 5-phosphate  (cytosol)
   Genes: WP_021760027.1

5. Ribulose 5-phosphate 3-epimerase, EC 5.1.3.1
   D-Ribulose 5-phosphate ⇌ D-Xylulose 5-phosphate  (cytosol)
   Genes: WP_021759996.1

6. Transketolase, EC 2.2.1.1
   Alpha-D-Ribose 5-phosphate + D-Xylulose 5-phosphate ⇌ Glyceraldehyde 3-phosphate + Sedoheptulose 7-phosphate  (cytosol)
   Genes: WP_021759994.1

7. Transaldolase, EC 2.2.1.2
   Glyceraldehyde 3-phosphate + Sedoheptulose 7-phosphate ⇌ D-Erythrose 4-phosphate + D-Fructose 6-phosphate  (cytosol)
   Genes: WP_021760977.1

8. Transketolase, EC 2.2.1.1
   D-Erythrose 4-phosphate + D-Xylulose 5-phosphate ⇌ D-Fructose 6-phosphate + Glyceraldehyde 3-phosphate  (cytosol)
   Genes: WP_021759994.1

9. Phosphofructokinase (s7p), EC 2.7.1.11
   ATP + Sedoheptulose 7-phosphate → ADP + H+ + Sedoheptulose 1,7-bisphosphate  (cytosol)

10. Sedoheptulose-bisphosphatase, EC 3.1.3.37
   H2O + Sedoheptulose 1,7-bisphosphate → Phosphate + Sedoheptulose 7-phosphate  (cytosol)
   Genes: WP_021761260.1

11. Ribose-5-phosphate isomerase, EC 5.3.1.6
   Alpha-D-Ribose 5-phosphate ⇌ D-Ribulose 5-phosphate  (cytosol)
   Genes: WP_021762259.1

Genes: WP_021760028.1, WP_021760027.1, WP_021760029.1, WP_021759996.1, WP_021762259.1, WP_021761260.1, WP_021760977.1, WP_021759994.1

Subsystem: Pentose phosphate pathway